Organism: Morus notabilis
Source: PlantRegMap
Method: promoter scan with the factor's binding motif, no further support

Genes with the motif in their promoter (155):
Bifunctional, Cytochrome, hypothetical, L484_000117, L484_000377, L484_000660, L484_000860, L484_001070, L484_001074, L484_001075, L484_001129, L484_001323, L484_001407, L484_001874, L484_002120, L484_002220, L484_002711, L484_002776, L484_002916, L484_002942, L484_003249, L484_003394, L484_003652, L484_004148, L484_004580,
L484_004603, L484_004719, L484_004800, L484_005489, L484_005725, L484_005808, L484_005905, L484_006016, L484_006222, L484_006593, L484_006727, L484_006780, L484_006781, L484_007336, L484_007339, L484_007495, L484_007520, L484_007819, L484_007820, L484_008039, L484_008150, L484_008643, L484_008743, L484_009156, L484_009665,
L484_010254, L484_010393, L484_010512, L484_010527, L484_010680, L484_010686, L484_010773, L484_011034, L484_011152, L484_011153, L484_011613, L484_011637, L484_012099, L484_012380, L484_012401, L484_012493, L484_012969, L484_012970, L484_012971, L484_013215, L484_013359, L484_013482, L484_013577, L484_013729, L484_014177,
L484_014736, L484_014823, L484_014859, L484_015336, L484_015341, L484_015720, L484_015825, L484_015888, L484_016073, L484_016166, L484_016287, L484_016494, L484_016496, L484_016813, L484_016953, L484_016954, L484_017100, L484_017225, L484_017455, L484_017492, L484_017533, L484_017784, L484_017819, L484_017836, L484_018501,
L484_018502, L484_018805, L484_019013, L484_019511, L484_019529, L484_019555, L484_019647, L484_019723, L484_019755, L484_019756, L484_019852, L484_020238, L484_020599, L484_020766, L484_020879, L484_021205, L484_021255, L484_021346, L484_021399, L484_021997, L484_021999, L484_022043, L484_022087, L484_022349, L484_022534,
L484_022549, L484_023105, L484_023293, L484_023367, L484_023680, L484_023948, L484_024267, L484_024352, L484_024572, L484_024621, L484_025115, L484_025153, L484_025460, L484_025782, L484_025851, L484_025978, L484_026207, L484_026608, L484_026918, L484_026957, L484_026974, L484_027046, L484_027301, L484_027324, L484_027357,
L484_027358, L484_027419, L484_027544, L484_027580, Protein

Regulon: L484_025615 targets
